# Phytohormone action > ethylene

Organism: Arabidopsis thaliana
Source: MapMan bin assignment (PLAZA 5.0)

Phytohormone action > ethylene > biosynthesis (17):
ACO1, ACO2, ACS1, ACS11, ACS2, ACS4, ACS5, ACS6, ACS7, ACS8, ACS9, AT1G12010, AT1G77330, EFE, EOL1, EOL2, ETO1

Phytohormone action > ethylene > perception and signal transduction (24):
- ARGOS (auxin-regulated gene involved in organ size)
- ARL (ARGOS-like protein)
- AT1G19370 (uncharacterized protein)
- AT1G75140 (uncharacterized protein)
- AT2G41225 (uncharacterized protein)
- AT4G14315 (uncharacterized protein)
- AT5G10120 (Ethylene insensitive 3 family protein)
- AT5G65100 (Ethylene insensitive 3 family protein)
- CTR1 (Protein kinase superfamily protein)
- EBF1 (EIN3-binding F box protein 1)
- EBF2 (EIN3-binding F box protein 2)
- EIL1 (ETHYLENE-INSENSITIVE3-like 1)
- EIL2 (ETHYLENE-INSENSITIVE3-like 2)
- EIL3 (ETHYLENE-INSENSITIVE3-like 3)
- EIN2 (NRAMP metal ion transporter family protein)
- EIN3 (Ethylene insensitive 3 family protein)
- EIN4 (Signal transduction histidine kinase, hybrid-type, ethylene sensor)
- ERS1 (ethylene response sensor 1)
- ERS2 (ethylene response sensor 2)
- ETR1 (Signal transduction histidine kinase, hybrid-type, ethylene sensor)
- ETR2 (Signal transduction histidine kinase, hybrid-type, ethylene sensor)
- ORS1 (ORGAN SIZE-like protein)
- RTE1 (protein REVERSION-TO-ETHYLENE SENSITIVITY-like protein (DUF778))
- RTH (RTE1-homolog)

Identifier: 11.5
Parent bin: Phytohormone action
Child terms with annotated genes: Phytohormone action > ethylene > biosynthesis (17); Phytohormone action > ethylene > perception and signal transduction (24)
